# Protein export - Desulfomicrobium sp. ZS1
KEGG pathway desu03060
Organism: Desulfomicrobium sp. ZS1 (Prokaryotes > Bacteria > Thermodesulfobacteriota > Desulfomicrobium)
Genes are placed on KEGG's reference pathway by orthology. The organism may not use every step.
Class: Genetic Information Processing > Folding, sorting and degradation

Genes
secY (NLA06_13700): preprotein translocase subunit SecY [K03076]
secE (NLA06_13865): preprotein translocase subunit SecE [K03073]
secG (NLA06_04570): preprotein translocase subunit SecG [K03075]
secD (NLA06_03585): protein translocase subunit SecD [K03072]
secF (NLA06_03590): protein translocase subunit SecF [K03074]
yajC (NLA06_03580): preprotein translocase subunit YajC [K03210]
yidC (NLA06_15720): membrane protein insertase YidC [K03217]
NLA06_07015: preprotein translocase subunit SecA [K03070; EC 7.4.2.8]
secA (NLA06_16480): preprotein translocase subunit SecA [K03070; EC 7.4.2.8]
ffh (NLA06_16410): signal recognition particle protein [K03106; EC 3.6.5.4]
ftsY (NLA06_10980): signal recognition particle-docking protein FtsY [K03110]
NLA06_01640: twin-arginine translocase TatA/TatE family subunit [K03116]
NLA06_10935: twin-arginine translocase TatA/TatE family subunit [K03116]
tatB (NLA06_12465): Sec-independent protein translocase protein TatB [K03117]
tatC (NLA06_12460): twin-arginine translocase subunit TatC [K03118]
lepB (NLA06_15810): signal peptidase I [K03100; EC 3.4.21.89]
lspA (NLA06_10505): signal peptidase II [K03101; EC 3.4.23.36]
